Organism: Paraglaciecola polaris LMG 21857. Proteins placed by automatic annotation (unreviewed entries).

Sub-pathway: lipid IV(A) from (3R)-3-hydroxytetradecanoyl-[acyl-carrier-protein] and UDP-N-acetyl-alpha-D-glucosamine
Step 1 of 6: acyl-[acyl-carrier-protein]--UDP-N-acetylglucosamine O-acyltransferase (EC 2.3.1.129). Genes: lpxA (GPLA_2728, K6ZTL5)
  a (3R)-hydroxyacyl-[ACP] + UDP-N-acetyl-alpha-D-glucosamine = a UDP-3-O-[(3R)-3-hydroxyacyl]-N-acetyl-alpha-D-glucosamine + holo-[ACP] [RHEA:67812]
Step 2 of 6: UDP-3-O-acyl-N-acetylglucosamine deacetylase (EC 3.5.1.108). Genes: lpxC (GPLA_1315, K6YHM2)
  a UDP-3-O-[(3R)-3-hydroxyacyl]-N-acetyl-alpha-D-glucosamine + H2O = a UDP-3-O-[(3R)-3-hydroxyacyl]-alpha-D-glucosamine + acetate [RHEA:67816]
Step 4 of 6: UDP-2,3-diacylglucosamine diphosphatase (EC 3.6.1.54). Genes: lpxH (GPLA_1039, K7A955)
  UDP-2-N,3-O-bis[(3R)-3-hydroxytetradecanoyl]-alpha-D-glucosamine + H2O = 2-N,3-O-bis[(3R)-3-hydroxytetradecanoyl]-alpha-D-glucosaminyl 1-phosphate + UMP + 2 H(+) [RHEA:25213]
Step 6 of 6: tetraacyldisaccharide 4'-kinase (EC 2.7.1.130). Genes: lpxK (GPLA_0988, K6YGP7)
  a lipid A disaccharide + ATP = a lipid IVA + ADP + H(+) [RHEA:67840]

Pathway: lipid IV(A) biosynthesis (glycolipid biosynthesis) in Paraglaciecola polaris LMG 21857.
